# Protein biosynthesis > ribosome biogenesis > rRNA biosynthesis > post-transcriptional rRNA modification > methylation > rRNA adenosine dimethylase (DIM1B)

Organism: Cardamine hirsuta
Source: MapMan bin assignment (PLAZA 5.0)

Genes assigned to this bin (1):
- CARHR281350

Identifier: 17.1.1.2.1.2
Parent bin: Protein biosynthesis > ribosome biogenesis > rRNA biosynthesis > post-transcriptional rRNA modification > methylation
